S-adenosylmethioninamine biosynthesis in Acromyrmex insinuator

Class: Amine and polyamine biosynthesis. Proteins placed by automatic annotation (unreviewed entries).

Sub-pathway: S-adenosylmethioninamine from S-adenosyl-L-methionine
Step 1 of 1: adenosylmethionine decarboxylase (EC 4.1.1.50). Genes: Samdc (G6Z75_0008407, A0A836JIC6)
  S-adenosyl-L-methionine + H(+) = S-adenosyl 3-(methylsulfanyl)propylamine + CO2 [RHEA:15981]
